KCNG3: predicted functional interactions
Reactome functional interaction network. Organism: Homo sapiens.

KCNG3 has a predicted functional interaction (classifier score) with KCNA2 (0.89), KCNA3 (0.89), KCNA4 (0.89), KCNA6 (0.89), KCNA7 (0.89), KCNB1 (0.96), KCNB2 (0.96), KCNC1 (0.96), KCNF1 (0.96), KCNQ2 (0.89), KCNQ4 (0.91), KCNV1 (0.93).